Siroheme biosynthesis in Xenorhabdus vietnamensis

Class: Porphyrin-containing compound metabolism. Proteins placed by automatic annotation (unreviewed entries).

Sub-pathway: precorrin-2 from uroporphyrinogen III
Step 1 of 1: uroporphyrinogen-III C-methyltransferase (EC 2.1.1.107); sirohydrochlorin ferrochelatase (EC 4.99.1.4); precorrin-2 dehydrogenase (EC 1.3.1.76). Genes: cysG (Xvie_01264, A0A1Y2SE21)
  uroporphyrinogen III + 2 S-adenosyl-L-methionine = precorrin-2 + 2 S-adenosyl-L-homocysteine + H(+) [RHEA:32459]
  siroheme + 2 H(+) = sirohydrochlorin + Fe(2+) [RHEA:24360]
  precorrin-2 + NAD(+) = sirohydrochlorin + NADH + 2 H(+) [RHEA:15613]

Not placed at a step:
Other members. Genes: Xvie_03323 (A0A1Y2S9S6)
